# PODXL2
Organism: Pan troglodytes

Receptors in cell-cell communication lists:
- SELE: listed by ConnectomeDB2025; inferred from the human pair; PMID 18606703
- SELL (L-selectin): listed by ConnectomeDB2025; inferred from the human pair; PMID 12889478
- SELP: listed by ConnectomeDB2025; inferred from the human pair; PMID 18606703